Heme O biosynthesis in Rhizobium subbaraonis

Class: Porphyrin-containing compound metabolism. Proteins placed by automatic annotation (unreviewed entries).

Sub-pathway: heme O from protoheme
Step 1 of 1: heme o synthase (EC 2.5.1.141). Genes: ctaB (SAMN05892877_101230, A0A285U024)
  heme b + (2E,6E)-farnesyl diphosphate + H2O = Fe(II)-heme o + diphosphate [RHEA:28070]
